# Protein biosynthesis > ribosome biogenesis > rRNA biosynthesis > post-transcriptional rRNA modification > methylation

Organism: Oryza brachyantha
Source: MapMan bin assignment (PLAZA 5.0)

Protein biosynthesis > ribosome biogenesis > rRNA biosynthesis > post-transcriptional rRNA modification > methylation > rRNA adenosine dimethylase (DIM1A) (1):
LOC102700923

Protein biosynthesis > ribosome biogenesis > rRNA biosynthesis > post-transcriptional rRNA modification > methylation > rRNA adenosine dimethylase (DIM1B) (1):
- LOC102709192 (ribosomal RNA small subunit methyltransferase, mitochondrial-like)

Protein biosynthesis > ribosome biogenesis > rRNA biosynthesis > post-transcriptional rRNA modification > methylation > rRNA adenosine dimethylase (PFC) (1):
- OB02G11650

Protein biosynthesis > ribosome biogenesis > rRNA biosynthesis > post-transcriptional rRNA modification > methylation > rRNA guanosine methyltransferase (RID2/Bud23/WBSCR22) (1):
- LOC102709819 (18S rRNA (guanine-N(7))-methyltransferase RID2)

Protein biosynthesis > ribosome biogenesis > rRNA biosynthesis > post-transcriptional rRNA modification > methylation > C/D small nucleolar ribonucleoprotein (snoRNP) rRNA methylation complex (7):
LOC102701697 LOC102711136 LOC102711412 LOC102712705 LOC102722656 OB01G43700 OB05G14700

Identifier: 17.1.1.2.1
Parent bin: Protein biosynthesis > ribosome biogenesis > rRNA biosynthesis > post-transcriptional rRNA modification
Child terms with annotated genes: Protein biosynthesis > ribosome biogenesis > rRNA biosynthesis > post-transcriptional rRNA modification > methylation > rRNA adenosine dimethylase (DIM1A) (1); Protein biosynthesis > ribosome biogenesis > rRNA biosynthesis > post-transcriptional rRNA modification > methylation > rRNA adenosine dimethylase (DIM1B) (1); Protein biosynthesis > ribosome biogenesis > rRNA biosynthesis > post-transcriptional rRNA modification > methylation > rRNA adenosine dimethylase (PFC) (1); Protein biosynthesis > ribosome biogenesis > rRNA biosynthesis > post-transcriptional rRNA modification > methylation > rRNA guanosine methyltransferase (RID2/Bud23/WBSCR22) (1); Protein biosynthesis > ribosome biogenesis > rRNA biosynthesis > post-transcriptional rRNA modification > methylation > C/D small nucleolar ribonucleoprotein (snoRNP) rRNA methylation complex (7)
